L-tryptophan biosynthesis in Drechmeria coniospora

Class: Amino-acid biosynthesis. Proteins placed by automatic annotation (unreviewed entries).

Sub-pathway: L-tryptophan from chorismate
Step 4 of 5: indole-3-glycerol-phosphate synthase (EC 4.1.1.48); phosphoribosylanthranilate isomerase (EC 5.3.1.24); anthranilate synthase (EC 4.1.3.27). Genes: DCS_02558 (A0A151GWD0)
  1-(2-carboxyphenylamino)-1-deoxy-D-ribulose 5-phosphate + H(+) = (1S,2R)-1-C-(indol-3-yl)glycerol 3-phosphate + CO2 + H2O [RHEA:23476]
  N-(5-phospho-beta-D-ribosyl)anthranilate = 1-(2-carboxyphenylamino)-1-deoxy-D-ribulose 5-phosphate [RHEA:21540]
  chorismate + L-glutamine = anthranilate + pyruvate + L-glutamate + H(+) [RHEA:21732]
Step 5 of 5: tryptophan synthase (EC 4.2.1.20). Genes: DCS_07854 (A0A151GFL6)
  (1S,2R)-1-C-(indol-3-yl)glycerol 3-phosphate + L-serine = D-glyceraldehyde 3-phosphate + L-tryptophan + H2O [RHEA:10532]

Not placed at a step:
Other members. Genes: DCS_07691 (A0A151GF58)
